Fatty acid biosynthesis in Plasmodium inui San Antonio 1

Class: Lipid metabolism. Proteins placed by automatic annotation (unreviewed entries).

Member: very-long-chain (3R)-3-hydroxyacyl-CoA dehydratase (EC 4.2.1.134). Genes: C922_01813 (W7A8L2)
  a very-long-chain (3R)-3-hydroxyacyl-CoA = a very-long-chain (2E)-enoyl-CoA + H2O [RHEA:45812]
